ABC transporters - Piscinibacterium candidicorallinum
KEGG pathway pcaz02010
Organism: Piscinibacterium candidicorallinum (Prokaryotes > Bacteria > Betaproteobacteria > Piscinibacterium)
The steps and any description are KEGG's general ones. This genome's genes are matched to them by orthology.
Only part of this genome's gene assignments is listed here.
Class: Environmental Information Processing > Membrane transport

[Interactions and regulation (reference wiring, genes placed by orthology)]
* Sulfate/Thiosulfate is linked to the complex of cysT + ACMDW7_01525 [cysP] (relation type not given).
* Orthophosphate is linked to the complex of pstA + pstC + pstS (relation type not given).
* Nitrate/Nitrite/Cyanate is linked to ntrB (relation type not given).
* Orthophosphoric monoester is linked to ACMDW7_03775 [phnE] (relation type not given).
* Molybdate is linked to modA (relation type not given).
* L-Arginine/L-Ornithine is linked to ACMDW7_06045 [aotP] (relation type not given).
* Lipopolysaccharide is linked to the complex of lptB + lptG + lptF (relation type not given).
* Maltose/Maltodextrin is linked to the complex of malG + malF + malE (relation type not given).
* L-Valine/L-Leucine/L-Isoleucine is linked to the complex of ACMDW7_05960 [livG] + ACMDW7_05955 [livM] + ACMDW7_05930 [livK]/ACMDW7_08150 [livK]/ACMDW7_14415 [livK] (relation type not given).
* Urea is linked to the complex of urtE + urtD + urtC + urtB + urtA (relation type not given).
* Phospholipid is linked to the complex of mlaE + mlaD (relation type not given).

[Genes]
* ACMDW7_05960: ABC transporter ATP-binding protein [K01995]
* ACMDW7_05955: ABC transporter permease subunit [K01998]
* ACMDW7_05930: branched-chain amino acid ABC transporter substrate-binding protein [K01999]
* ACMDW7_08150: branched-chain amino acid ABC transporter substrate-binding protein [K01999]
* ACMDW7_14415: ABC transporter substrate-binding protein [K01999]
* modA (ACMDW7_10405): molybdate transport system substrate-binding protein [K02020]
* pstC (ACMDW7_11370): phosphate transport system permease protein [K02037]
* pstA (ACMDW7_11365): phosphate transport system permease protein [K02038]
* pstS (ACMDW7_11375): phosphate transport system substrate-binding protein [K02040]
* ACMDW7_03775: PhnE/PtxC family ABC transporter permease [K02042]
* cysT (ACMDW7_01530): sulfate/thiosulfate transport system permease protein [K02046]
* ACMDW7_01525: sulfate ABC transporter substrate-binding protein [K02048]
* mlaE (ACMDW7_14875): phospholipid/cholesterol/gamma-HCH transport system permease protein [K02066]
* mlaD (ACMDW7_14880): phospholipid/cholesterol/gamma-HCH transport system substrate-binding protein [K02067]
* lptB (ACMDW7_15250): lipopolysaccharide export system ATP-binding protein [K06861; EC 7.5.2.5]
* lptF (ACMDW7_13965): lipopolysaccharide export system permease protein [K07091]
* ACMDW7_06045: ABC transporter ATP-binding protein [K10025; EC 7.4.2.1]
* malE (ACMDW7_13330): maltose/maltodextrin transport system substrate-binding protein [K10108]
* malF (ACMDW7_13325): maltose/maltodextrin transport system permease protein [K10109]
* malG (ACMDW7_13320): maltose/maltodextrin transport system permease protein [K10110]
* lptG (ACMDW7_13960): lipopolysaccharide export system permease protein [K11720]
* urtA (ACMDW7_14390): urea transport system substrate-binding protein [K11959]
* urtB (ACMDW7_14395): urea transport system permease protein [K11960]
* urtC (ACMDW7_14400): urea transport system permease protein [K11961]
* urtD (ACMDW7_14405): urea transport system ATP-binding protein [K11962]
* urtE (ACMDW7_14410): urea transport system ATP-binding protein [K11963]
* ntrB (ACMDW7_11545): nitrate/nitrite transport system permease protein [K15577]
* ntrB (ACMDW7_12660): nitrate/nitrite transport system permease protein [K15577]
